# Chromatin organisation > DNA methylation > ROS1-mediated DNA demethylation > ROS1-recruitment complex > methylation reader component MBD7

Organism: Salvia bowleyana
Source: MapMan bin assignment (PLAZA 5.0)

Genes assigned to this bin (1):
- SalBow3G1961

Identifier: 12.5.3.2.1
Parent bin: Chromatin organisation > DNA methylation > ROS1-mediated DNA demethylation > ROS1-recruitment complex
